A KEGG organism pathway
Organism: Pampinifervens florentissimum (Prokaryotes > Bacteria > Aquificota > Pampinifervens)
Genes are placed on KEGG's reference pathway by orthology. The organism may not use every step.
Only part of this genome's gene assignments is listed here.

Reaction sequence 1 (genes listed for only part of it):
(1) Pyruvate => (R)-2-Methylmalate. Reaction R07399.
(2) (R)-2-Methylmalate <=> 2-Methylmaleate. (R)-2-Methylmalate <=> 2-Methylmaleate + H2O (R03896, EC 4.2.1.35). Catalysed by 3-isopropylmalate/(R)-2-methylmalate dehydratase large subunit: leuC (G3M65_02730); 3-isopropylmalate/(R)-2-methylmalate dehydratase small subunit: leuD (G3M65_06710).
(3) 2-Methylmaleate <=> D-erythro-3-Methylmalate. 2-Methylmaleate + H2O <=> D-erythro-3-Methylmalate (R03898, EC 4.2.1.35). Catalysed by 3-isopropylmalate/(R)-2-methylmalate dehydratase large subunit: leuC; 3-isopropylmalate/(R)-2-methylmalate dehydratase small subunit: leuD.
(4) D-erythro-3-Methylmalate <=> 2-Oxobutanoate. 2-Oxobutanoate + CO2 + NADH + H+ <=> D-erythro-3-Methylmalate + NAD+ (R00994, EC 1.1.1.85). Catalysed by 3-isopropylmalate dehydrogenase: leuB (G3M65_03795).

Further reactions:
- Pyruvate => (S)-2-Acetolactate. (S)-2-Acetolactate + CO2 <=> 2 Pyruvate (R00226, EC 2.2.1.6). Catalysed by acetolactate synthase I/III small subunit: ilvN (G3M65_08570).
- Itaconate <=> Itaconyl-CoA. ATP + Itaconate + CoA <=> ADP + Orthophosphate + Itaconyl-CoA (R02404, EC 6.2.1.5). Catalysed by succinyl-CoA synthetase alpha subunit: sucD (G3M65_07650); succinyl-CoA synthetase beta subunit: sucC (G3M65_07665).

The pathway described above: C5-Branched dibasic acid metabolism - Pampinifervens florentissimum
KEGG pathway pflo00660
Class: Metabolism > Carbohydrate metabolism
